Organism: Candidatus Rickettsiella isopodorum. Proteins placed by automatic annotation (unreviewed entries).

Sub-pathway: protoheme from protoporphyrin-IX
Step 1 of 1: protoporphyrin ferrochelatase (EC 4.98.1.1); coproporphyrin ferrochelatase (EC 4.99.1.9). Genes: hemH (A1D18_01950, A0A1J8NJD3)
  heme b + 2 H(+) = protoporphyrin IX + Fe(2+) [RHEA:22584]
  Fe-coproporphyrin III + 2 H(+) = coproporphyrin III + Fe(2+) [RHEA:49572]

Not placed at a step:
Other members. Genes: A1D18_05610 (A0A1J8PAA9)

Pathway: protoheme biosynthesis (porphyrin-containing compound metabolism) in Candidatus Rickettsiella isopodorum.
